Cysteine biosynthesis in Selenobaculum gbiensis ICN-92133

Genome GCF_030273445.1 (Negativicutes); 2 of 8 orthologous groups present.

- CysE, Serine acetyltransferase (COG1045; EC 2.3.1.30): P3F81_RS09460 (WP_147670280.1, 217 aa)
- CysK, Cysteine synthase (COG0031; EC 2.5.1.47): P3F81_RS01260 (WP_147667096.1, 309 aa)
Not found in this genome: CysN (COG2895), MET3 (COG2046), CysC (COG0529), CysH (COG0175), CysJ (COG0369), CysI (COG0155)
